Tryptophan metabolism - Dyadobacter chenwenxiniae
KEGG pathway dcn00380
Organism: Dyadobacter chenwenxiniae (Prokaryotes > Bacteria > Bacteroidota > Dyadobacter)
Projected from a reference pathway through KEGG orthologs, so not all of it need apply to this organism.
Class: Metabolism > Amino acid metabolism

[Reactions]
3-Hydroxyanthranilate => Cinnavalininate. 2 3-Hydroxyanthranilate + 4 Oxygen <=> Cinnavalininate + 2 Superoxide + 2 Hydrogen peroxide + 2 H+ (R02670, EC 1.11.1.21, 1.11.1.6). Catalysed by catalase: MUK70_05930, MUK70_10755; catalase-peroxidase: katG (MUK70_06135).
Indole-3-acetaldehyde => Indole-3-acetate. Indole-3-acetaldehyde + NAD+ + H2O <=> Indole-3-acetate + NADH + H+ (R02678, EC 1.2.1.3). Catalysed by aldehyde dehydrogenase (NAD+): MUK70_10685, MUK70_10980.
(Indol-3-yl)acetamide => Indole-3-acetate. (Indol-3-yl)acetamide + H2O <=> Indole-3-acetate + Ammonia (R03096, EC 3.5.1.4). Catalysed by amidase: MUK70_30195.
2-Oxoadipate => Glutaryl-CoA. 2-Oxoadipate + CoA + NAD+ <=> Glutaryl-CoA + CO2 + NADH + H+ (R01933, EC 1.2.1.-). Catalysed by dihydrolipoyl dehydrogenase: lpdA (MUK70_22585); 2-oxoglutarate dehydrogenase E2 component (dihydrolipoamide succinyltransferase): MUK70_08685, odhB (MUK70_30520).
Glutaryl-CoA => Crotonoyl-CoA. Glutaryl-CoA + Electron-transferring flavoprotein <=> Crotonoyl-CoA + Reduced electron-transferring flavoprotein + CO2 (R02488, EC 1.3.8.6). Catalysed by glutaryl-CoA dehydrogenase: MUK70_13770, MUK70_29800.
Acetoacetyl-CoA => Acetyl-CoA. 2 Acetyl-CoA <=> CoA + Acetoacetyl-CoA (R00238, EC 2.3.1.9). Catalysed by acetyl-CoA C-acetyltransferase: MUK70_12310.
5-Hydroxyindoleacetaldehyde => 5-Hydroxyindoleacetate. 5-Hydroxyindoleacetaldehyde + NAD+ + H2O <=> 5-Hydroxyindoleacetate + H+ + NADH (R04903, EC 1.2.1.3). Catalysed by aldehyde dehydrogenase (NAD+): MUK70_10685, MUK70_10980.
